MapMan bin: Cell wall organisation > pectin > modification and degradation > polygalacturonase activities > non-catalytic polygalacturonase regulator
Species: Zea mays
Database: MapMan bin assignment (PLAZA 5.0)
Identifier: 21.3.5.1.4
Parent bin: Cell wall organisation > pectin > modification and degradation > polygalacturonase activities

Genes assigned to this bin (2):
- LOC100279594 (uncharacterized LOC100279594)
- LOC103632591 (BURP domain-containing protein 14-like)
